DUMP biosynthesis in Bermanella marisrubri

Class: Pyrimidine metabolism. Proteins placed by automatic annotation (unreviewed entries).

Sub-pathway: dUMP from dCTP (dUTP route)
Step 1 of 2: dCTP deaminase (EC 3.5.4.13). Genes: dcd (RED65_08919, Q1N6U2)
  dCTP + H2O + H(+) = dUTP + NH4(+) [RHEA:22680]
Step 2 of 2: dUTP diphosphatase (EC 3.6.1.23). Genes: dut (RED65_14617, Q1N4C7)
  dUTP + H2O = dUMP + diphosphate + H(+) [RHEA:10248]
